# Cellular respiration > glycolysis > cytosolic glycolysis > fructose-bisphosphate aldolase (FBA)

Organism: Musa acuminata
Source: MapMan bin assignment (PLAZA 5.0)

Genes assigned to this bin (5):
Ma03_g11730, Ma05_g27790, Ma08_g01140, Ma08_g07480, Ma08_g08700

Identifier: 2.1.1.2
Parent bin: Cellular respiration > glycolysis > cytosolic glycolysis
